Organism: Rostratula benghalensis. Proteins placed by automatic annotation (unreviewed entries).

Sub-pathway: (R)-mevalonate from acetyl-CoA
Step 2 of 3: hydroxymethylglutaryl-CoA synthase (EC 2.3.3.10). Genes: Hmgcs2 (ROSBEN_R02570, A0A7L0DB18), Hmgcs1 (ROSBEN_R11660, A0A7L0DH99)
  acetoacetyl-CoA + acetyl-CoA + H2O = (3S)-3-hydroxy-3-methylglutaryl-CoA + CoA + H(+) [RHEA:10188]
Step 3 of 3: hydroxymethylglutaryl-CoA reductase (NADPH) (EC 1.1.1.34). Genes: Hmgcr (ROSBEN_R02674, A0A7L0DJM4)
  (R)-mevalonate + 2 NADP(+) + CoA = (3S)-3-hydroxy-3-methylglutaryl-CoA + 2 NADPH + 2 H(+) [RHEA:15989]

Pathway: (R)-mevalonate biosynthesis (metabolic intermediate biosynthesis) in Rostratula benghalensis.
